293424.15 (emmamglass/bacterialvaginosis_interactions): Reactions with no subsystem
Organism: uncultured Gardnerella sp.
108 reactions and 27 genes.
Gene identifiers with a prefix, such as gva:HMPREF0424_0185, appear to be sequence matches in KEGG and can belong to other species.

reaction | equation | compartment | EC | gene rule | PMID
rxn35355_c: Glucose 6-Phosphate Dehydrogenase (G6P-A) | 6-O-phosphonato-alpha-D-glucopyranose + NADP <-> NADPH + H+ + 6-phospho-D-glucono-1-5-lactone | cytosol | 1.1.1.49 | gva:HMPREF0424_0185 | -
rxn06485_c: tRNA-guanine:queuine tRNA-ribosyltransferase | Base Q + tRNA guanine <-> tRNA queuine + Guanine | cytosol | 2.4.2.29 | gva:HMPREF0424_1343 | -
rxn32605_c: dTDPglucose 4-epimerase | dTDPglucose <-> dTDP-galactose | cytosol | 5.1.3.2 | gva:HMPREF0424_1119 | -
rxn02875_c: N-Acetylmuramoyl-Ala amidohydrolase | N-Acetylmuramoyl-Ala + H2O <-> N-Acetyl-D-muramoate + L-Alanine | cytosol | 3.5.1.28 | cth:Cthe_0605 or lagl:BEN83_03485 or aur:HMPREF9243_1865 | -
rxn30247_c: aminopeptidase (met-ala) | L-met-L-ala + H2O <-> L-Alanine + L-Methionine | cytosol | - | - | -
rxn30241_c: aminopeptidase (ala-gln) | L-ala-L-gln + H2O <-> L-Alanine + L-Glutamine | cytosol | - | - | -
rxn30239_c: aminopeptidase (ala-his) | L-ala-L-his + H2O <-> L-Histidine + L-Alanine | cytosol | - | - | -
protein_rxn: Protein biosynthesis | 0.5 L-Alanine + 0.25 L-Arginine + 0.5 L-Asparagine + 0.5 L-Aspartate + 0.05 L-Cysteine + 0.25 L-Glutamine + 0.5 L-Glutamate + 0.5 Glycine + 0.05 L-Histidine + 0.5 L-Isoleucine + 0.5 L-Leucine + 0.5 L-Lysine + 0.25 L-Methionine + 0.5 L-Phenylalanine + 0.25 L-Proline + 0.5 L-Serine + 0.5 L-Threonine + 0.05 L-Tryptophan + 0.25 L-Tyrosine + 0.5 L-Valine + H2O + 20 ATP -> Protein biosynthesis + 20 ADP + 20 Phosphate | cytosol | - | - | -
biomass_GmPos: Biomass Reaction | 0.4 Protein biosynthesis + 0.15 RNA transcription + 0.05 DNA replication + 0.05 Lipid + 0.2 Cell Wall polymer + 0.2 Cofactor Pool + 20 H2O + 20 ATP -> Biomass + 20 ADP + 20 Phosphate | cytosol | - | - | -
rxn30240_c: aminopeptidase (ala-leu) | L-ala-L-leu + H2O <-> L-Alanine + L-Leucine | cytosol | - | - | -
rxn30244_c: aminopeptidase (gly-met) | gly-L-met + H2O <-> Glycine + L-Methionine | cytosol | - | - | -
rxn30245_c: aminopeptidase (gly-asn) | gly-L-asn + H2O <-> Glycine + L-Asparagine | cytosol | - | - | -
rxn05735_c: aldehyde dehydrogenase (aminoacetaldehyde, NAD) | Aminoacetaldehyde + H2O + NAD <-> NADH + Glycine + 2 H+ | cytosol | - | - | -
rxn13847_c: Threonine dehydrogenase | Acetyl-CoA + Glycine + H2 -> CoA + L-Threonine | cytosol | - | - | -
rxn21936_c: Os03g0599800 protein | UDP-L-arabinofuranose <-> UDP-L-arabinose | cytosol | 5.4.99.30 | lacy:A4V08_23345 or gva:HMPREF0424_1179 | -
rxn15882_c: ATP:N-acetyl-D-glucosamine 1-phosphotransferase | N-Acetyl-beta-D-glucosamine + ATP <-> 2-acetamido-2-deoxy-1-O-phosphonato-alpha-D-glucopyranose + ADP + H+ | cytosol | 2.7.1.162 | mro:MROS_1678 | -
rxn33497_c: Fructokinase | ATP + D-Fructose <-> ADP + H+ + D-fructose-6-phosphate | cytosol | 2.7.1.1, 2.7.1.4 | gva:HMPREF0424_0462 | -
rxn00556_c: UTP:D-fructose-6-phosphate 1-phosphotransferase | UTP + D-fructose-6-phosphate <-> UDP + H+ + D-fructose-1,6-bisphosphate | cytosol | 2.7.1.11 | - | -
rxn03372_c: ATP:adenylylsulfate 3'-phosphotransferase | Adenylylselenate + ATP <-> 3'-Phosphoadenylylselenate + ADP + H+ | cytosol | 2.7.1.25 | pcay:FRD00_13355 or azt:TSH58p_03810 or bsym:CIT39_26695 | -
rxn11637_c: rxn11637 | NADPH + 3'-Phosphoadenylylselenate <-> NADP + Adenosine 3-5-bisphosphate + H+ + Selenite | cytosol | - | - | -
rxn32810_c: 3'(2'),5'-BISPHOSPHATE-NUCLEOTIDASE-RXN | Adenosine 3-5-bisphosphate + H2O -> Phosphate + AMP | cytosol | 3.1.3.7 | gva:HMPREF0424_0442 or dal:Dalk_2742 or kst:KSMBR1_2007 | -
rxn11987_c: Hydrogen-sulfide:ferredoxin oxidoreductase | 3 H2O + Selenide + 6 Oxidizedferredoxin <-> 7 H+ + Selenite + 6 Reducedferredoxin | cytosol | 1.8.7.1 | - | -
rxn06418_c: Hydrogen selenide:NADP+ oxidoreductase | 3 H2O + 3 NADPH + Selenide <-> 3 NADP + 10 H+ + Selenite | cytosol | 1.8.1.2 | - | -
rxn33241_c: O3-Acetyl-L-serine acetate-lyase (adding hydrogen sulfide) | H2S2O3 + O-Acetyl-L-serine + trdrd <-> Acetate + Sulfite + L-Cysteine + H+ + trdox | cytosol | 2.5.1.47, 2.5.1.49 | gvg:HMPREF0421_21031 or pfla:Pflav_073950 or gva:HMPREF0424_0640 | -
rxn31408_c: Hydrogen Sulfide Nadp Oxidoreductase | 3 H2O + NADP + H2S <-> NADPH + 5 H+ + Sulfite | cytosol | - | - | -
rxn10089_c: biotin synthase (ala-L producing) | L-Cysteine + Dethiobiotin -> L-Alanine + 2 H+ + BIOT | cytosol | - | - | -
cofactor_rxn: Cofactor Pool | 0.005 ABEE + 0.005 Ca2+ + 0.005 Fe2+ + 0.005 BIOT + 0.005 PAN + 0.005 Pyridoxol + 0.005 Folate + 0.005 Nicotinamide + 0.005 Riboflavin + 0.005 Thiamin + 0.005 Co2+ + 0.005 Mn2+ + 0.005 Mg + 0.005 Na+ + 0.005 K+ + 0.005 Cl- + 0.005 Acetyl-CoA + 0.0005 CoA + 0.0005 FAD + 0.005 NAD + 0.005 NADH + 0.005 NADP + 0.005 NADPH + 0.005 ATP + 0.005 ADP + 0.5 Phosphate + 0.005 PPi + 0.005 GTP + 0.005 GDP -> Cofactor Pool | cytosol | - | - | -
rxn16221_c: CTP:tRNA cytidylyltransferase | CTP + tRNA with a 3' cytidine <-> tRNA with a 3' CC + PPi + H+ | cytosol | 2.7.7.72 | chu:CHU_2535 | -
rxn16223_c: ATP:tRNA adenylyltransferase | tRNA with a 3' CC + ATP <-> tRNA with a 3' CCA end + PPi + H+ | cytosol | 2.7.7.72 | chu:CHU_2535 | -
rxn31792_c: (S)-2-Aceto-2-hydroxybutanoate pyruvate-lyase (carboxylating) | 2-Oxobutyrate + 2-Hydroxyethyl-ThPP <-> 2-Aceto-2-hydroxybutanoate + TPP | cytosol | 2.2.1.6 | gva:HMPREF0424_1043 | -
rxn34626_c: (S)-2-Acetolactate pyruvate-lyase (carboxylating) | 2-Hydroxyethyl-ThPP + Pyruvate <-> (2S)-2-hydroxy-2-methyl-3-oxobutanoate + TPP | cytosol | 2.2.1.6 | gva:HMPREF0424_1043 | -
rxn33391_c: 2-Acetolactate pyruvate-lyase (carboxylating) | Pyruvate + 2-Hydroxyethyl-ThPP <-> TPP + ALCTT | cytosol | 2.2.1.6 | gva:HMPREF0424_1043 | -
rxn44514_c | (2R)-2,3-dihydroxy-3-methylbutanoate + NAD(P)+ <-> NADH-P-OR-NOP + H+ + (2S)-2-hydroxy-2-methyl-3-oxobutanoate | cytosol | - | - | -
rxn20769_c: Nitric Oxide,Nad(P)H:Oxygen Oxidoreductase | 2 NO + 2 O2 + NADH-P-OR-NOP <-> 2 Nitrate + H+ + NAD(P)+ | cytosol | 1.14.12.17 | - | -
rxn18920_c: 4-Aminobenzoate Hydroxylase | O2 + 2 H+ + ABEE + NADH-P-OR-NOP <-> H2O + CO2 + p-Aminophenol + NAD(P)+ | cytosol | 1.14.13.27 | - | -
rxn33937_c: Lumped Isoleucine Synthesis | NADPH + H+ + 2-Aceto-2-hydroxybutanoate <-> H2O + NADP + 3MOP | cytosol | 1.1.1.86, 4.2.1.9 | - | -
rxn03264_c: Atp:L-Selenomethione S-Adenosyltransferase | H2O + ATP + Selenomethionine <-> Se-Adenosylselenomethionine + Phosphate + PPi + H+ | cytosol | 2.5.1.6 | gva:HMPREF0424_0913 | -
rxn34708_c: biotin carboxylase | ATP + H2CO3 + Holo-[carboxylase] <-> Carboxybiotin-carboxyl-carrier protein + ADP + Phosphate + H+ | cytosol | 6.3.4.14 | gva:HMPREF0424_1199 | -
rxn31228_c: Alpha-Amylase, Amy3, Putative / 1,4-Alpha-D-Glucan Glucanohydrolase, Putative | Starch <-> Dextrin | cytosol | 3.2.1.1 | gva:HMPREF0424_1294 | -
rxn06522_c: Monocarboxylic acid amide amidohydrolase | Monocarboxylic acid amide + H2O <-> Carboxylic acid + NH3 | cytosol | 3.5.1.4 | lagg:B0E33_10030 | -
rxn21132_c: AcylCarrierProteinSynthase | H2O + CoA -> Adenosine 3-5-bisphosphate + 2 H+ + Phosphopantetheine | cytosol | - | - | -
rxn08532_c: Fructoselysine Kinase | fructoselysine + ATP <-> fructoselysine Phosphate + ADP | cytosol | - | - | -
rxn08530_c: Fructoselysine phosphate deglycase | fructoselysine Phosphate + H2O <-> L-Lysine + H+ + D-glucose-6-phosphate | cytosol | - | - | -
rxn30090_c: Arginase | L-Arginine + H2O <-> 2,5-Diaminopentanoate + Urea | cytosol | - | - | -
rxn44864_c | L-Tyrosine <-> Phenol + Dehydroalanine | cytosol | - | - | -
rxn11267_c: ribose-phosphate pyrophosphokinase | dATP + ribose-5-phosphate <-> H+ + PRPP + dAMP | cytosol | - | - | -
rxn31437_c: Nicotinate Nucleotide Pyrophosphate Phosphoribosyltransferase Carboxylating | H+ + 5 PRPP + 3 Quinolinate -> 6 PPi + 13 CO + 3 Nicotinate ribonucleotide | cytosol | - | - | -
rxn09142_c: Phospholipase A1 (phosphatidylglycerol, n-C18:0) (periplasm) | Phosphatidylglycerol dioctadecanoyl + H2O <-> ocdca + 2-Acyl-sn-glycero-3-phosphoglycerol octadecanoyl + H+ | cytosol | 3.1.1.32 | - | -
rxn08850_c: Lysophospholipase L2 (2-acylglycerophosphoglycerol, n-C18:0) | H2O + 2-Acyl-sn-glycero-3-phosphoglycerol octadecanoyl <-> H+ + ocdca + Glycerophosphoglycerol | cytosol | 3.1.1.5 | - | -
rxn08813_c: Lysophospholipase L1 (2-acylglycerophosphoglycerol, n-C16:0) (periplasm) | 1-Acyl-sn-glycero-3-phosphoglycerol hexadecanoyl + H2O <-> Glycerophosphoglycerol + H+ + Palmitate | cytosol | 3.1.1.5 | - | -
rxn09126_c: Phospholipase A1 (phosphatidate, n-C16:0) (periplasm) | 1,2-dihexadecanoyl-sn-glycerol 3-phosphate + H2O <-> 2-hexadecanoyl-sn-glycerol 3-phosphate + H+ + Palmitate | cytosol | 3.1.1.32 | - | -
rxn08820_c: Lysophospholipase L2 (2-acylglycerophosphotidate, n-C16:0) | H2O + 2-hexadecanoyl-sn-glycerol 3-phosphate <-> 2 H+ + Glycerol-3-phosphate + Palmitate | cytosol | 3.1.1.5 | - | -
rxn09109_c: Phosphatidylglycerol synthase (n-C14:0) | CDP-1,2-ditetradecanoylglycerol + Glycerol-3-phosphate <-> Phosphatidylglycerophosphate ditetradecanoyl + CMP | cytosol | 2.7.8.5 | - | -
lipid_rxn: Lipid composition | 0.005 Phosphatidylglycerophosphate dihexadecanoyl + 0.005 Diglucosyl-1,2 dipalmitoylglycerol + 0.005 Monoglucosyl-1,2 dipalmitoylglycerol + 0.005 Phosphatidylglycerophosphate ditetradecanoyl + 0.005 Phosphatidylglycerol dioctadecanoyl + 0.005 Diglucosyl-1,2 dimyristoylglycerol + 0.005 Monoglucosyl-1,2 dimyristoylglycerol -> Lipid | cytosol | - | - | -
rxn08547_c: glycerol-3-phosphate acyltransferase (C14:0) | Glycerol-3-phosphate + Myristoyl-ACP <-> ACP + 1-tetradecanoyl-sn-glycerol 3-phosphate | cytosol | 2.3.1.15 | - | -
rxn08084_c: 1-tetradecanoyl-sn-glycerol 3-phosphate O-acyltransferase (n-C14:0) | 1-tetradecanoyl-sn-glycerol 3-phosphate + H+ + Myristoyl-ACP <-> 1,2-ditetradecanoyl-sn-glycerol 3-phosphate + ACP | cytosol | 2.3.1.51 | - | -
rxn08022_c: acyl-[acyl-carrier-protein] synthetase  (n-C8:0) | octanoate + ATP + ACP <-> PPi + AMP + H+ + Octanoyl-ACP | cytosol | 6.2.1.20, 6.2.1.47 | - | -
rxn08295_c: diacylglycerol kinase (n-C14:0) | 1,2-Diacyl-sn-glycerol ditetradecanoyl + ATP <-> ADP + 1,2-ditetradecanoyl-sn-glycerol 3-phosphate | cytosol | 2.7.1.107 | - | -
rxn08200_c: CDP-Diacylglycerol pyrophostatase (n-C14:0) | CDP-1,2-ditetradecanoylglycerol + H2O <-> CMP + H+ + 1,2-ditetradecanoyl-sn-glycerol 3-phosphate | cytosol | 3.6.1.26 | - | -
rxn09161_c: Phospholipase A2 (phosphatidylglycerol, n-C16:0) (periplasm) | Phosphatidylglycerol dihexadecanoyl + H2O <-> H+ + Palmitate + 1-Acyl-sn-glycero-3-phosphoglycerol hexadecanoyl | cytosol | 3.1.1.4 | - | -
rxn13893_c: protoporphyrinogen oxidase anaerobic | ProtoporphyrinogenIX <-> 6 H+ + Protoporphyrin | cytosol | - | - | -
rxn28460_c: Protoporphyrinogen oxidase | 3 O2 + 6 H+ + ProtoporphyrinogenIX <-> 6 H2O + Protoporphyrin | cytosol | 1.3.3.4 | - | -
rxn05028_c: (E)-Octaprenyl-Diphosphate:Isopentenyl-Diphosphate Octaprenyltranstransferase | Farnesylfarnesylgeraniol + Isopentenyldiphosphate -> Solanesyl diphosphate + PPi + H+ | cytosol | 2.5.1.-, 2.5.1.84, 2.5.1.85 | - | -
rxn38904_c: OPPSYN-RXN | Isopentenyldiphosphate + Solanesyl diphosphate -> PPi + H+ + (2E,6E,10E,14E,18E,22E,26E,30E,34E)-3,7,11,15,19,23,27,31,35,39-decamethyltetraconta-2,6,10,14,18,22,26,30,34,38-decaen-1-yl diphosphate | cytosol | 2.5.1.- | - | -
rxn30322_c: undecaprenyl-diphosphate synthase | (2E,6E,10E,14E,18E,22E,26E,30E,34E)-3,7,11,15,19,23,27,31,35,39-decamethyltetraconta-2,6,10,14,18,22,26,30,34,38-decaen-1-yl diphosphate + Isopentenyldiphosphate -> PPi + H+ + Bactoprenyl diphosphate | cytosol | - | - | -
rxn30323_c: undecaprenyl-diphosphate synthase | (E,E,E,E,E,E,E,Z,Z) Decaprenyl diphosphate + Isopentenyldiphosphate <-> PPi + H+ + Bactoprenyl diphosphate | cytosol | - | - | -
teichoicacid_rxn: Teichoic acid biosynthesis | N-Acetyl-beta-D-mannosaminyl-1,4-N-acetyl-D- glucosaminyldiphosphoundecaprenol + CDPglycerol -> Teichoic acid + CMP | cytosol | - | - | -
GmPos_cellwall: Gram positive cell wall biosynthesis | 1.5 generic peptidoglycan (mass) + 0.05 Teichoic acid -> Cell Wall polymer | cytosol | - | - | -
rxn31420_c: Malonyl Coa 4 Coumaroyl Coa Malonyltransferase Cyclizing | 38 H+ + 31 Malonyl-CoA + 27 4-Coumaroyl-CoA <-> 21 Isosalipurpol + 58 CoA + 21 CO2 | cytosol | - | - | -
rxn09360_c: UDP-N-acetylmuramate:L-alanyl-gamma-D-glutamyl-meso-diaminopimelate-D-alanine ligase | L-alanine-D-glutamate-meso-2,6-diaminoheptanedioate-D-alanine + ATP + UDP-MurNAc <-> UDP-N-acetylmuramoyl-L-alanyl-D-gamma-glutamyl-meso-2,6-diaminopimelate-D-alanine + ADP + Phosphate + H+ | cytosol | - | - | -
rxn09359_c: UDP-N-acetylmuramoyl-L-alanyl-D-gamma-glutamyl-meso-2,6-diaminopimelate-D-alanine L,D-carboxypeptidase | UDP-N-acetylmuramoyl-L-alanyl-D-gamma-glutamyl-meso-2,6-diaminopimelate-D-alanine + H2O <-> D-Alanine + UDP-N-acetylmuramoyl-L-alanyl-D-gamma-glutamyl-meso-2-6-diaminopimelate | cytosol | - | - | -
rxn09446_c: fatty-acid--CoA ligase (n-C24:0), peroxisomal | ATP + CoA + tetracosanoate -> Lignoceroyl-CoA + PPi + AMP + H+ | cytosol | - | - | -
rxn09463_c: fatty acid oxidation (tetradecansoyl-CoA), peroxisomal | 3 H2O + 3 NAD + 3 O2 + 3 CoA + Lignoceroyl-CoA <-> 3 NADH + 3 Acetyl-CoA + 3 H2O2 + 3 H+ + strcoa | cytosol | - | - | -
rxn09471_c: Fatty acid oxidation (double bond on odd num. carbon), peroxisomal | Tetradecenoyl-CoA + 6 H2O + 6 NAD + 5 O2 + 6 CoA <-> 6 NADH + 7 Acetyl-CoA + 5 H2O2 + 7 H+ | cytosol | - | - | -
rxn33990_c: Lumped Ornithine Synthesis | H2O + ATP + NADPH + Acetyl-CoA + 2 L-Glutamate -> NADP + ADP + Phosphate + CoA + 2-Oxoglutarate + Acetate + 2,5-Diaminopentanoate | cytosol | 1.2.1.38, 2.3.1.11, 2.6.1.11 | - | -
rxn09467_c: Fatty acid oxidation (double bond on odd num. carbon), peroxisomal | Octadecenoyl-CoA + 8 H2O + 8 NAD + 7 O2 + 8 CoA <-> 8 NADH + 9 Acetyl-CoA + 7 H2O2 + 9 H+ | cytosol | - | - | -
rxn09458_c: stearoyl-CoA desaturase (n-C18:0CoA -> n-C18:1CoA) | NADPH + O2 + 2 H+ + strcoa <-> 2 H2O + NADP + Octadecenoyl-CoA | cytosol | - | - | -
rxn41564_c | Phosphate + Phosphoenolpyruvate + H+ <-> PPi + Pyruvate | cytosol | - | - | -
rxn36496_c: Aldehyde Dehydrogenase [Nad(P)+] | NADPH + octanoate -> alpha-Tolualdehyde + H2O + NADP + 6 H+ | cytosol | 1.2.1.5 | - | -
peptidoglycan_rxn: Peptidoglycan synthesis | Undecaprenyl-diphospho-N-acetylmuramoyl-(N-acetylglucosamine)-L-alanyl-gamma-D-glutamyl-L-lysyl-D-alanyl-D-alanine + Undecaprenyl-diphospho-N-acetylmuramoyl--N-acetylglucosamine-L-ala-D-glu-meso-2-6-diaminopimeloyl-D-ala-D-ala + 4 ATP + H2O -> generic peptidoglycan (mass) + Bactoprenyl diphosphate + 0.5 D-Alanine + 4 ADP + 4 Phosphate | cytosol | - | - | -
rxn18910_c: Sodium Pump | 2 K+ [extracellular] + 3 Na+ [extracellular] + H2O [extracellular] + ATP [cytosol] <-> 2 K+ [cytosol] + 3 Na+ [cytosol] + ADP [cytosol] + Phosphate [cytosol] + H+ [cytosol] | several | 3.6.3.9, 7.2.2.l | - | -
rxn12854_c: 5',5'''-P-1,P-4-tetraphosphate phosphorylase | ADP + GTP + H+ <-> H2O + Phosphate + AppppA | cytosol | - | - | -
dna_rxn: DNA replication | dATP + 0.5 dCTP + TTP + 0.5 dGTP + 4 ATP + H2O -> DNA replication + 4 ADP + 4 Phosphate + PPi | cytosol | - | - | -
rxn10056_c: NAD kinase (GTP) | NAD + GTP <-> NADP + GDP + H+ | cytosol | 2.7.1.23 | - | -
rxn34879_c: diacylglycerol kinase (n-C16:0) | 1,2-Diacyl-sn-glycerol dihexadecanoyl + ATP <-> ADP + 1,2-dihexadecanoyl-sn-glycerol 3-phosphate | cytosol | 2.7.1.107 | - | -
rxn10281_c: myristoyl-UDP-glucosyltransferase (monoglucosyl) | UDP-glucose + 1,2-Diacyl-sn-glycerol ditetradecanoyl <-> UDP + Monoglucosyl-1,2 dimyristoylglycerol | cytosol | - | - | -
rxn10272_c: myristoyl-UDP-glucosyltransferase (diglucosyl) | Monoglucosyl-1,2 dimyristoylglycerol + UDP-glucose <-> Diglucosyl-1,2 dimyristoylglycerol + UDP | cytosol | - | - | -
rxn08133_c: aminopeptidase (pro-gly) | L-Prolinylglycine + H2O -> Glycine + 2 H+ + L-Proline | cytosol | 3.4.11.2 | - | -
rxn38902_c: NTPase | H2O + dGTP <-> ADP + Phosphate + H+ | cytosol | 3.6.1.15 | - | -
rxn10280_c: palmitoyl-UDP-glucosyltransferase (monoglucosyl) | UDP-glucose + 1,2-Diacyl-sn-glycerol dihexadecanoyl <-> UDP + Monoglucosyl-1,2 dipalmitoylglycerol | cytosol | - | - | -
rxn10271_c: palmitoyl-UDP-glucosyltransferase (diglucosyl) | UDP-glucose + Monoglucosyl-1,2 dipalmitoylglycerol <-> UDP + Diglucosyl-1,2 dipalmitoylglycerol | cytosol | - | - | -
rxn12681_c: Vanillin: NAD oxidoreductase (34dhbald) | H2O + NAD + Protocatechualdehyde <-> Protocatechuate + NADH + 2 H+ | cytosol | 1.2.1.67 | - | -
rna_rxn: RNA transcription | 0.5 CTP + 0.5 UTP + 2 ATP + 0.5 GTP + H2O -> RNA transcription + 2 ADP + 2 Phosphate + PPi | cytosol | - | - | -
rxn31906_c: p-coumaroyl-CoA:caffeoyl-CoA 3-hydroxylase | H2O + 4-Coumaroyl-CoA -> Caffeoyl-CoA + 2 H+ | cytosol | - | - | -
rxn04370_c: rxn04370 | 3 H+ + 3 Malonyl-CoA + Caffeoyl-CoA -> 4 CoA + 3 CO2 + Eriodictyol | cytosol | - | - | -
rxn09104_c: phosphatidylglycerol phosphate phosphatase (n-C16:0) | H2O + Phosphatidylglycerophosphate dihexadecanoyl <-> Phosphate + H+ + Phosphatidylglycerol dihexadecanoyl | cytosol | 3.1.3.27 | - | -
rxn39069_c: Decaprenyl diphosphate synthase | Farnesyldiphosphate + 7 Isopentenyldiphosphate <-> 7 PPi + 7 H+ + (E,E,E,E,E,E,E,Z,Z) Decaprenyl diphosphate | cytosol | - | - | -
rxn41598_c | 40 H2O + 40 ATP + N2 + 12 Reduced-ferredoxins <-> 40 ADP + 40 Phosphate + 2 NH3 + 26 H+ + 3 H2 + 12 Oxidized-ferredoxins | cytosol | 1.18.6.2 | - | -
rxn10580_c: nitrogenase | 32 H2O + 32 ATP + N2 + 8 ferredoxin (reduced) 2[4Fe-4S] <-> 32 ADP + 32 Phosphate + 2 NH3 + 22 H+ + H2 + 8 ferredoxin (oxidized) 2[4Fe-4S] | cytosol | - | - | -
rxn10562_c: indolepyruvate ferredoxin oxidoreductase (phenylpyvurate) | 2 ferredoxin (oxidized) 2[4Fe-4S] + CoA + Phenylpyruvate <-> 2 ferredoxin (reduced) 2[4Fe-4S] + CO2 + H+ + Phenylacetyl-CoA | cytosol | - | - | -
rxn35670_c: Utp-Monosaccharide-1-Phosphate Uridylyltransferase | UTP + N-Acetyl-D-glucosamine1-phosphate <-> PPi + UDP-N-acetyl-D-mannosamine | cytosol | 2.7.7.64 | - | -
rxn39004_c: Urishiol Oxidase | O2 + 4 Catechol + Quinol -> 2 H2O + H+ + 5 (4-hydroxyphenyl)oxidanyl | cytosol | 1.10.3.2 | - | -
rxn34053_c: Methenyltetrahydrofolate cyclohydrolase | H2O + 5-Methyltetrahydrofolate -> 4 H+ + 10-Formyltetrahydrofolate | cytosol | 3.5.4.9 | - | -
rxn32425_c: Cyanoglycoside glucohydrolase | Cyanoglycoside + H2O <-> Cyanohydrin + D-Glucose | cytosol | 3.2.1.21 | now:GBF35_11770 | -
rxn29965_c: B-Galactosidase | Galactose + D-Glucose -> LACT + H2O | cytosol | 3.2.1.108, 3.2.1.23 | bbp:BBPR_0482 | -
rxn32733_c: UDPglucose:(S)-4-hydroxymandelonitrile beta-D-glucosyltransferase | UDP-glucose + Cyanohydrin <-> UDP + Cyanoglycoside | cytosol | 2.4.1.178, 2.4.1.63, 2.4.1.85 | - | -
rxn09355_c: UDP-D-glucuronate pyrophosphohydrolase (periplasm) | UDPglucuronate + H2O <-> D-Glucuronate 1-phosphate + H+ + UMP | cytosol | 3.6.1.45 | - | -
rxn01006_c: UTP:1-phospho-alpha-D-glucuronate uridylyltransferase | D-Glucuronate 1-phosphate + UTP <-> PPi + H+ + UDPglucuronate | cytosol | - | - | -

Genes: gva:HMPREF0424_0185, gva:HMPREF0424_1343, gva:HMPREF0424_1119, cth:Cthe_0605, lagl:BEN83_03485, aur:HMPREF9243_1865, now:GBF35_11770, gva:HMPREF0424_0442, dal:Dalk_2742, kst:KSMBR1_2007, lacy:A4V08_23345, gva:HMPREF0424_1179, mro:MROS_1678, bbp:BBPR_0482, gva:HMPREF0424_0462, pcay:FRD00_13355, azt:TSH58p_03810, bsym:CIT39_26695, gvg:HMPREF0421_21031, pfla:Pflav_073950, gva:HMPREF0424_0640, chu:CHU_2535, gva:HMPREF0424_1043, gva:HMPREF0424_0913, gva:HMPREF0424_1199, gva:HMPREF0424_1294, lagg:B0E33_10030